Target: Mbd3l2
Organism: Mus musculus (translated from human by orthology)
Identifier: Q3UXB0

Regulation collected from pathway and interaction resources:
Binding partners, no direction known: Hdac1 [HINT, InnateDB; PMID 15701600, 33961781]; Hdac2 [HINT, InnateDB; PMID 15701600, 33961781]; Mbd2 [InnateDB, Lit-BM-17; PMID 15701600]; Mbd3 [HINT, InnateDB, Lit-BM-17; PMID 15701600, 33961781]; Mta1 [HINT, InnateDB; PMID 15701600, 33961781]; Rbbp4 [HINT, InnateDB; PMID 15701600, 33961781]; Rbbp7 [HINT, InnateDB; PMID 15701600, 33961781]